Organism: Mus musculus (translated from human by orthology)

Regulation collected from pathway and interaction resources:
Cbl (E3 ubiquitin-protein ligase CBL) activates [this gene product] [SIGNOR; PMID 17255943]
Binding partners, no direction known: Mycbp [HINT, HPRD, IntAct, Lit-BM-17, SPIKE; PMID 12151104, 12223483, 16189514]; Prkar2a [HPRD, SPIKE; PMID 12151104, 16189514]

Target: Mycbpap
Identifier: A0A668KL73